Pathway: Lipoic acid metabolism - Streptomyces xanthii
KEGG pathway sxn00785
Organism: Streptomyces xanthii (Prokaryotes > Bacteria > Actinomycetota > Streptomyces)
Genes are placed on KEGG's reference pathway by orthology. The organism may not use every step.
Class: Metabolism > Metabolism of cofactors and vitamins

Pyruvate oxidation, pyruvate => acetyl-CoA (module M00307, complete in this genome)
(1) Pyruvate + Thiamin diphosphate => 2-(alpha-Hydroxyethyl)thiamine diphosphate. Pyruvate + Thiamin diphosphate <=> 2-(alpha-Hydroxyethyl)thiamine diphosphate + CO2 (R00014, EC 1.2.4.1). Catalysed by pyruvate dehydrogenase E1 component: aceE (IAG42_24645), aceE (IAG42_25725).
(2) 2-(alpha-Hydroxyethyl)thiamine diphosphate + Enzyme N6-(lipoyl)lysine <=> [Dihydrolipoyllysine-residue acetyltransferase] S-acetyldihydrolipoyllysine + Thiamin diphosphate (R03270, EC 1.2.4.1). Catalysed by pyruvate dehydrogenase E1 component: aceE.
(3) [Dihydrolipoyllysine-residue acetyltransferase] S-acetyldihydrolipoyllysine => Acetyl-CoA + Enzyme N6-(dihydrolipoyl)lysine. Acetyl-CoA + Enzyme N6-(dihydrolipoyl)lysine <=> CoA + [Dihydrolipoyllysine-residue acetyltransferase] S-acetyldihydrolipoyllysine (R02569, EC 2.3.1.12). Catalysed by pyruvate dehydrogenase E2 component (dihydrolipoyllysine-residue acetyltransferase): sucB (IAG42_25735).
  Alternative to steps 1-3: Pyruvate => Acetyl-CoA. Pyruvate + CoA + NAD+ <=> Acetyl-CoA + CO2 + NADH + H+ (R00209, EC 1.2.1.104). Catalysed by pyruvate dehydrogenase E1 component: aceE; dihydrolipoyl dehydrogenase: lpdA (IAG42_25740), lpdA (IAG42_04755); pyruvate dehydrogenase E2 component (dihydrolipoyllysine-residue acetyltransferase): sucB.
(4) Enzyme N6-(dihydrolipoyl)lysine <=> Enzyme N6-(lipoyl)lysine. Enzyme N6-(dihydrolipoyl)lysine + NAD+ <=> Enzyme N6-(lipoyl)lysine + NADH + H+ (R07618, EC 1.8.1.4). Catalysed by dihydrolipoyl dehydrogenase: lpdA.

Lipoic acid biosynthesis, plants and bacteria, octanoyl-ACP => dihydrolipoyl-E2/H (module M00881, complete in this genome)
(1) Octanoyl-[acp] => [Lipoyl-carrier protein E2]-N6-octanoyl-L-lysine. Octanoyl-[acp] + Lipoyl-carrier protein E2 <=> [Lipoyl-carrier protein E2]-N6-octanoyl-L-lysine + Acyl-carrier protein (R12427, EC 2.3.1.181). Catalysed by lipoyl(octanoyl) transferase: lipB (IAG42_25645).
(2) [Lipoyl-carrier protein E2]-N6-octanoyl-L-lysine => Enzyme N6-(dihydrolipoyl)lysine. [Lipoyl-carrier protein E2]-N6-octanoyl-L-lysine + [Fe-S] cluster scaffold protein carrying a [4Fe-4S]2+ cluster + 2 S-Adenosyl-L-methionine + 2 Reduced [2Fe-2S] ferredoxin + 8 H+ <=> Enzyme N6-(dihydrolipoyl)lysine + [Fe-S] cluster scaffold protein + 2 Hydrogen sulfide + 4 Fe2+ + 2 L-Methionine + 2 5'-Deoxyadenosine + 2 Oxidized [2Fe-2S] ferredoxin (R12423, EC 2.8.1.8). Catalysed by lipoyl synthase: lipA (IAG42_25640).
(3) From the substrate of step 1: Octanoyl-[acp] => [Glycine cleavage system H]-N6-octanoyl-L-lysine. Octanoyl-[acp] + Glycine cleavage system H <=> [Glycine cleavage system H]-N6-octanoyl-L-lysine + Acyl-carrier protein (R12428, EC 2.3.1.181). Catalysed by lipoyl(octanoyl) transferase: lipB.
(4) [Glycine cleavage system H]-N6-octanoyl-L-lysine => Dihydrolipoylprotein. [Glycine cleavage system H]-N6-octanoyl-L-lysine + [Fe-S] cluster scaffold protein carrying a [4Fe-4S]2+ cluster + 2 S-Adenosyl-L-methionine + 2 Reduced [2Fe-2S] ferredoxin + 8 H+ <=> Dihydrolipoylprotein + [Fe-S] cluster scaffold protein + 2 Hydrogen sulfide + 4 Fe2+ + 2 L-Methionine + 2 5'-Deoxyadenosine + 2 Oxidized [2Fe-2S] ferredoxin (R12424, EC 2.8.1.8). Catalysed by lipoyl synthase: lipA.

Glycine cleavage system (module M00621, complete in this genome)
(1) Glycine + Lipoylprotein <=> [Protein]-S8-aminomethyldihydrolipoyllysine + CO2 (R03425, EC 1.4.4.2). Catalysed by glycine cleavage system P protein (glycine dehydrogenase): gcvP (IAG42_30225); glycine cleavage system P protein (glycine dehydrogenase) subunit 1: gcvPA (IAG42_05785); glycine cleavage system P protein (glycine dehydrogenase) subunit 2: gcvPB (IAG42_05790).
(2) [Protein]-S8-aminomethyldihydrolipoyllysine + Tetrahydrofolate <=> Dihydrolipoylprotein + 5,10-Methylenetetrahydrofolate + Ammonia (R04125, EC 2.1.2.10). Catalysed by glycine cleavage system T protein (aminomethyltransferase): gcvT (IAG42_10485).
(3) Dihydrolipoylprotein <=> Lipoylprotein. Dihydrolipoylprotein + NAD+ <=> Lipoylprotein + NADH + H+ (R03815, EC 1.8.1.4). Catalysed by dihydrolipoyl dehydrogenase: lpdA.
(4) From the substrate of step 2: Glycine + Tetrahydrofolate => Ammonia + 5,10-Methylenetetrahydrofolate. Glycine + Tetrahydrofolate + NAD+ <=> 5,10-Methylenetetrahydrofolate + Ammonia + CO2 + NADH + H+ (R01221, EC 1.4.1.27). Catalysed by glycine cleavage system P protein (glycine dehydrogenase): gcvP; glycine cleavage system P protein (glycine dehydrogenase) subunit 1: gcvPA; glycine cleavage system P protein (glycine dehydrogenase) subunit 2: gcvPB; dihydrolipoyl dehydrogenase: lpdA; glycine cleavage system T protein (aminomethyltransferase): gcvT; glycine cleavage system H protein: gcvH (IAG42_10490).

Further reactions
  Links Enzyme N6-(dihydrolipoyl)lysine + 2-Methylpropanoyl-CoA and [Dihydrolipoyllysine-residue (2-methylpropanoyl)transferase] S-(2-methylpropanoyl)dihydrolipoyllysine. 2-Methylpropanoyl-CoA + Enzyme N6-(dihydrolipoyl)lysine <=> CoA + [Dihydrolipoyllysine-residue (2-methylpropanoyl)transferase] S-(2-methylpropanoyl)dihydrolipoyllysine (R02662, EC 2.3.1.168). Catalysed by 2-oxoisovalerate dehydrogenase E2 component (dihydrolipoyl transacylase): IAG42_18090, IAG42_18165.
  Links Enzyme N6-(dihydrolipoyl)lysine + (S)-2-Methylbutanoyl-CoA and [Dihydrolipoyllysine-residue (2-methylpropanoyl)transferase] S-(2-methylbutanoyl)dihydrolipoyllysine. (S)-2-Methylbutanoyl-CoA + Enzyme N6-(dihydrolipoyl)lysine <=> CoA + [Dihydrolipoyllysine-residue (2-methylpropanoyl)transferase] S-(2-methylbutanoyl)dihydrolipoyllysine (R03174, EC 2.3.1.168). Catalysed by 2-oxoisovalerate dehydrogenase E2 component (dihydrolipoyl transacylase): IAG42_18090, IAG42_18165.
  Links Enzyme N6-(dihydrolipoyl)lysine + 3-Methylbutanoyl-CoA and [Dihydrolipoyllysine-residue (2-methylpropanoyl)transferase] S-(3-methylbutanoyl)dihydrolipoyllysine. 3-Methylbutanoyl-CoA + Enzyme N6-(dihydrolipoyl)lysine <=> CoA + [Dihydrolipoyllysine-residue (2-methylpropanoyl)transferase] S-(3-methylbutanoyl)dihydrolipoyllysine (R04097, EC 2.3.1.168). Catalysed by 2-oxoisovalerate dehydrogenase E2 component (dihydrolipoyl transacylase): IAG42_18090, IAG42_18165.
  2-Oxoglutarate + Thiamin diphosphate => 3-Carboxy-1-hydroxypropyl-ThPP. 2-Oxoglutarate + Thiamin diphosphate <=> 3-Carboxy-1-hydroxypropyl-ThPP + CO2 (R00621, EC 1.2.4.2). Catalysed by multifunctional 2-oxoglutarate metabolism enzyme: IAG42_11360.
  3-Carboxy-1-hydroxypropyl-ThPP + Enzyme N6-(lipoyl)lysine <=> [Dihydrolipoyllysine-residue succinyltransferase] S-succinyldihydrolipoyllysine + Thiamin diphosphate (R03316, EC 1.2.4.2). Catalysed by multifunctional 2-oxoglutarate metabolism enzyme: IAG42_11360.
  Links Thiamin diphosphate + 3-Methyl-2-oxobutanoic acid and 2-Methyl-1-hydroxypropyl-ThPP. 3-Methyl-2-oxobutanoic acid + Thiamin diphosphate <=> 2-Methyl-1-hydroxypropyl-ThPP + CO2 (R07599, EC 1.2.4.4). Catalysed by 2-oxoisovalerate dehydrogenase E1 component subunit alpha: pdhA (IAG42_18080), pdhA (IAG42_18155), pdhA (IAG42_36470); 2-oxoisovalerate dehydrogenase E1 component subunit beta: IAG42_18085, IAG42_18160, IAG42_36475; 2-oxoisovalerate dehydrogenase E1 component: IAG42_36300.
  Links 2-Methyl-1-hydroxypropyl-ThPP + Enzyme N6-(lipoyl)lysine and Thiamin diphosphate + [Dihydrolipoyllysine-residue (2-methylpropanoyl)transferase] S-(2-methylpropanoyl)dihydrolipoyllysine. 2-Methyl-1-hydroxypropyl-ThPP + Enzyme N6-(lipoyl)lysine <=> [Dihydrolipoyllysine-residue (2-methylpropanoyl)transferase] S-(2-methylpropanoyl)dihydrolipoyllysine + Thiamin diphosphate (R07600, EC 1.2.4.4). Catalysed by 2-oxoisovalerate dehydrogenase E1 component subunit alpha: pdhA; 2-oxoisovalerate dehydrogenase E1 component subunit beta: IAG42_18085, IAG42_18160, IAG42_36475; 2-oxoisovalerate dehydrogenase E1 component: IAG42_36300.
  Links Thiamin diphosphate + 4-Methyl-2-oxopentanoate and 3-Methyl-1-hydroxybutyl-ThPP. 4-Methyl-2-oxopentanoate + Thiamin diphosphate <=> 3-Methyl-1-hydroxybutyl-ThPP + CO2 (R07601, EC 1.2.4.4). Catalysed by 2-oxoisovalerate dehydrogenase E1 component subunit alpha: pdhA; 2-oxoisovalerate dehydrogenase E1 component subunit beta: IAG42_18085, IAG42_18160, IAG42_36475; 2-oxoisovalerate dehydrogenase E1 component: IAG42_36300.
  Links 3-Methyl-1-hydroxybutyl-ThPP + Enzyme N6-(lipoyl)lysine and Thiamin diphosphate + [Dihydrolipoyllysine-residue (2-methylpropanoyl)transferase] S-(3-methylbutanoyl)dihydrolipoyllysine. 3-Methyl-1-hydroxybutyl-ThPP + Enzyme N6-(lipoyl)lysine <=> [Dihydrolipoyllysine-residue (2-methylpropanoyl)transferase] S-(3-methylbutanoyl)dihydrolipoyllysine + Thiamin diphosphate (R07602, EC 1.2.4.4). Catalysed by 2-oxoisovalerate dehydrogenase E1 component subunit alpha: pdhA; 2-oxoisovalerate dehydrogenase E1 component subunit beta: IAG42_18085, IAG42_18160, IAG42_36475; 2-oxoisovalerate dehydrogenase E1 component: IAG42_36300.
  Links Thiamin diphosphate + (S)-3-Methyl-2-oxopentanoic acid and 2-Methyl-1-hydroxybutyl-ThPP. (S)-3-Methyl-2-oxopentanoic acid + Thiamin diphosphate <=> 2-Methyl-1-hydroxybutyl-ThPP + CO2 (R07603, EC 1.2.4.4). Catalysed by 2-oxoisovalerate dehydrogenase E1 component subunit alpha: pdhA; 2-oxoisovalerate dehydrogenase E1 component subunit beta: IAG42_18085, IAG42_18160, IAG42_36475; 2-oxoisovalerate dehydrogenase E1 component: IAG42_36300.
  Links 2-Methyl-1-hydroxybutyl-ThPP + Enzyme N6-(lipoyl)lysine and Thiamin diphosphate + [Dihydrolipoyllysine-residue (2-methylpropanoyl)transferase] S-(2-methylbutanoyl)dihydrolipoyllysine. 2-Methyl-1-hydroxybutyl-ThPP + Enzyme N6-(lipoyl)lysine <=> [Dihydrolipoyllysine-residue (2-methylpropanoyl)transferase] S-(2-methylbutanoyl)dihydrolipoyllysine + Thiamin diphosphate (R07604, EC 1.2.4.4). Catalysed by 2-oxoisovalerate dehydrogenase E1 component subunit alpha: pdhA; 2-oxoisovalerate dehydrogenase E1 component subunit beta: IAG42_18085, IAG42_18160, IAG42_36475; 2-oxoisovalerate dehydrogenase E1 component: IAG42_36300.
  [Dihydrolipoyllysine-residue succinyltransferase] S-succinyldihydrolipoyllysine => Succinyl-CoA + Enzyme N6-(dihydrolipoyl)lysine. Succinyl-CoA + Enzyme N6-(dihydrolipoyl)lysine <=> CoA + [Dihydrolipoyllysine-residue succinyltransferase] S-succinyldihydrolipoyllysine (R02570, EC 2.3.1.61). Catalysed by multifunctional 2-oxoglutarate metabolism enzyme: IAG42_11360.

Modules complete in this genome
  Glycine cleavage system (M00621)
  Pyruvate oxidation, pyruvate => acetyl-CoA (M00307)
  Lipoic acid biosynthesis, plants and bacteria, octanoyl-ACP => dihydrolipoyl-E2/H (M00881)
